Organism: Mucilaginibacter gilvus. Proteins placed by automatic annotation (unreviewed entries).

Other members. Genes: EPL05_08145 (A0A3S3UTF6)

Pathway: dimethylallyl diphosphate biosynthesis (isoprenoid biosynthesis) in Mucilaginibacter gilvus.
